Chorismate biosynthesis in Stieleria varia

Class: Metabolic intermediate biosynthesis. Proteins placed by automatic annotation (unreviewed entries).

Sub-pathway: chorismate from D-erythrose 4-phosphate and phosphoenolpyruvate
Step 2 of 7: 3-dehydroquinate synthase (EC 4.2.3.4). Genes: aroB_2 (Pla52n_67040, A0A5C5ZUE7)
  7-phospho-2-dehydro-3-deoxy-D-arabino-heptonate = 3-dehydroquinate + phosphate [RHEA:21968]
Step 3 of 7: 3-dehydroquinate dehydratase (EC 4.2.1.10); shikimate dehydrogenase (NADP(+)) (EC 1.1.1.25). Genes: aroE (Pla52n_59380, A0A5C6A220)
  3-dehydroquinate = 3-dehydroshikimate + H2O [RHEA:21096]
  shikimate + NADP(+) = 3-dehydroshikimate + NADPH + H(+) [RHEA:17737]
Step 5 of 7: shikimate kinase (EC 2.7.1.71). Genes: aroL (Pla52n_69420, A0A5C5ZLE3)
  shikimate + ATP = 3-phosphoshikimate + ADP + H(+) [RHEA:13121]
Step 6 of 7: 3-phosphoshikimate 1-carboxyvinyltransferase (EC 2.5.1.19). Genes: aroA (Pla52n_58580, A0A5C6A1U8)
  3-phosphoshikimate + phosphoenolpyruvate = 5-O-(1-carboxyvinyl)-3-phosphoshikimate + phosphate [RHEA:21256]
